# External stimuli response > temperature > heat response > organellar chaperone (Clp-p/Clp-m)

Organism: Solanum lycopersicum
Source: MapMan bin assignment (MapMan store resource 539)

Genes assigned to this bin (1):
- hsp100/ClpB (heat shock protein)

Identifier: 26.4.2.4
Parent bin: External stimuli response > temperature > heat response
